AGORA2 Bacillus megaterium SF185: Phenylalanine metabolism
Organism: Bacillus megaterium SF185
11 reactions and 16 genes.

- D-Erythrose 4-phosphate + H2O + Phosphoenolpyruvate -> 2-Dehydro-3-deoxy-D-arabino-heptonate 7-phosphate + phosphate in the cytosol. 3-deoxy-D-arabino-heptulosonate 7-phosphate synthetase (EC 4.1.2.15), encoded by (Bacillus_megaterium_SF185__.RAST.CDS.5389 or Bacillus_megaterium_SF185__.RAST.CDS.3485) and unknown genes.
- 2-Dehydro-3-deoxy-D-arabino-heptonate 7-phosphate -> 3-Dehydroquinate + phosphate in the cytosol. 3-dehydroquinate synthase (EC 4.2.3.4), encoded by Bacillus_megaterium_SF185__.RAST.CDS.4882.
- 3-Dehydroquinate -> 3-Dehydroshikimate + H2O in the cytosol. 3-dehydroquinate dehydratase, irreversible (EC 4.2.1.10), encoded by Bacillus_megaterium_SF185__.RAST.CDS.1296 or Bacillus_megaterium_SF185__.RAST.CDS.5035.
- 3-Dehydroshikimate + H+ + NADPH <-> NADP+ + Shikimate in the cytosol. shikimate dehydrogenase (EC 1.1.1.25), encoded by Bacillus_megaterium_SF185__.RAST.CDS.5147 or Bacillus_megaterium_SF185__.RAST.CDS.1317.
- ATP + Shikimate -> ADP + H+ + Shikimate 5-phosphate in the cytosol. shikimate kinase (EC 2.7.1.71), encoded by Bacillus_megaterium_SF185__.RAST.CDS.911.
- Phosphoenolpyruvate + Shikimate 5-phosphate <-> 5-O-(1-Carboxyvinyl)-3-phosphoshikimate + phosphate in the cytosol. 3-phosphoshikimate 1-carboxyvinyltransferase (EC 2.5.1.19), encoded by Bacillus_megaterium_SF185__.RAST.CDS.3482 or Bacillus_megaterium_SF185__.RAST.CDS.4872.
- 5-O-(1-Carboxyvinyl)-3-phosphoshikimate -> chorismate + phosphate in the cytosol. chorismate synthase (EC 4.2.3.5), encoded by Bacillus_megaterium_SF185__.RAST.CDS.3484 or Bacillus_megaterium_SF185__.RAST.CDS.4883.
- 4-Hydroxy-2-oxopentanoate -> Acetaldehyde + Pyruvate in the cytosol. 4-hydroxy-2-oxopentanoate aldolase (EC 4.1.3.39), encoded by Bacillus_megaterium_SF185__.RAST.CDS.2090 or Bacillus_megaterium_SF185__.RAST.CDS.4108.
- L-Arogenate + Oxaloacetate <-> L-aspartate + Prephenate in the cytosol. L-arogenate:2-oxoglutarate aminotransferase (EC 2.6.1.57), encoded by Bacillus_megaterium_SF185__.RAST.CDS.4874.
- H+ + Prephenate -> CO2 + H2O + keto-phenylpyruvate in the cytosol. prephenate dehydratase (EC 4.2.1.51), encoded by Bacillus_megaterium_SF185__.RAST.CDS.5220.
- 2-Oxoglutarate + L-phenylalanine <-> L-glutamate + keto-phenylpyruvate in the cytosol. Phenylalanine Transaminase (EC 2.6.1.1, 2.6.1.42, 2.6.1.5, 2.6.1.57, 2.6.1.58, 2.6.1.9), encoded by Bacillus_megaterium_SF185__.RAST.CDS.4874 and Bacillus_megaterium_SF185__.RAST.CDS.4874.

Genes: Bacillus_megaterium_SF185__.RAST.CDS.3484, Bacillus_megaterium_SF185__.RAST.CDS.4883, Bacillus_megaterium_SF185__.RAST.CDS.5389, Bacillus_megaterium_SF185__.RAST.CDS.3485, Bacillus_megaterium_SF185__.RAST.CDS.4882, Bacillus_megaterium_SF185__.RAST.CDS.1296, Bacillus_megaterium_SF185__.RAST.CDS.5035, Bacillus_megaterium_SF185__.RAST.CDS.2090, Bacillus_megaterium_SF185__.RAST.CDS.4108, Bacillus_megaterium_SF185__.RAST.CDS.4874, Bacillus_megaterium_SF185__.RAST.CDS.5220, Bacillus_megaterium_SF185__.RAST.CDS.3482, Bacillus_megaterium_SF185__.RAST.CDS.4872, Bacillus_megaterium_SF185__.RAST.CDS.5147, Bacillus_megaterium_SF185__.RAST.CDS.1317, Bacillus_megaterium_SF185__.RAST.CDS.911